Pathway: Oxidative phosphorylation - Geobacillus genomosp. 3
KEGG pathway gjf00190
Organism: Geobacillus genomosp. 3 (Prokaryotes > Bacteria > Bacilli > Geobacillus)
Derived from the reference map by orthology, which does not show that the pathway is active here.
Class: Metabolism > Energy metabolism

## Reactions
- Succinate + Quinone => Fumarate + Hydroquinone. Quinone + Succinate <=> Hydroquinone + Fumarate (R02164, EC 1.3.5.1). Catalysed by succinate dehydrogenase flavoprotein subunit: sdhA (M493_13845); succinate dehydrogenase iron-sulfur subunit: M493_13840; succinate dehydrogenase cytochrome b subunit: M493_13850.
- Ubiquinone + NADH + H+ => Ubiquinol + NAD+. Ubiquinone + NADH + H+ + 4 H+ <=> Ubiquinol + NAD+ + 4 H+ (R11945, EC 7.1.1.2). Catalysed by NADH-quinone oxidoreductase subunit A: M493_17555; NADH-quinone oxidoreductase subunit B: M493_17550; NADH-quinone oxidoreductase subunit C: M493_17545; NADH-quinone oxidoreductase subunit D: M493_17540; NADH-quinone oxidoreductase subunit H: M493_17535; NADH-quinone oxidoreductase subunit I: M493_17530; NADH-quinone oxidoreductase subunit J: M493_17525; NADH-quinone oxidoreductase subunit K: M493_17520; NADH-quinone oxidoreductase subunit L: M493_17515; NADH-quinone oxidoreductase subunit M: M493_17510; NADH-quinone oxidoreductase subunit N: M493_17505.

## Other genes on the map
- M493_15375: NADH dehydrogenase [K03885; EC 1.6.5.9]
- M493_04610: menaquinol-cytochrome C reductase iron-sulfur subunit [K03886; EC 7.1.1.8]
- M493_11280: menaquinol-cytochrome C reductase iron-sulfur subunit [K03886; EC 7.1.1.8]
- M493_11275: cytochrome B6 [K03887; EC 7.1.1.8]
- M493_11270: cytochrome CBB3 [K03888; EC 7.1.1.8]
- M493_05495: protoheme IX farnesyltransferase [K02257; EC 2.5.1.141]
- M493_05515: cytochrome B6 [K02277; EC 7.1.1.9]
- M493_05510: cytochrome B oxidoreductase [K02276; EC 7.1.1.9]
- M493_05505: cytochrome C oxidase [K02274; EC 7.1.1.9]
- M493_07985: cytochrome C [K02274; EC 7.1.1.9]
- M493_08615: cytochrome C oxidase subunit I [K02274; EC 7.1.1.9]
- M493_05500: cytochrome B [K02275; EC 7.1.1.9]
- M493_07990: cytochrome B5 [K02275; EC 7.1.1.9]
- M493_08610: cytochrome C oxidase [K02275; EC 7.1.1.9]
- M493_05490: heme A synthase [K02259; EC 1.17.99.9]
- M493_08605: hypothetical protein [K02259; EC 1.17.99.9]
- M493_18155: quinol oxidase subunit 4 [K02829; EC 7.1.1.5]
- M493_18160: cytochrome O ubiquinol oxidase [K02828; EC 7.1.1.5]
- M493_18165: quinol oxidase subunit 1 [K02827; EC 7.1.1.5]
- M493_18170: quinol oxidase subunit 2 [K02826; EC 7.1.1.5]
- M493_03145: cytochrome D ubiquinol oxidase subunit I [K00425; EC 7.1.1.7]
- M493_03150: cytochrome D ubiquinol oxidase subunit II [K00426; EC 7.1.1.7]
- M493_17575: F0F1 ATP synthase subunit alpha [K02111; EC 7.1.2.2, 7.2.2.1]
- M493_17565: F0F1 ATP synthase subunit beta [K02112; EC 7.1.2.2, 7.2.2.1]
- M493_17570: F0F1 ATP synthase subunit gamma [K02115]
- M493_17580: F0F1 ATP synthase subunit delta [K02113]
- M493_17560: F0F1 ATP synthase subunit epsilon [K02114]
- M493_17595: ATP synthase subunit A [K02108]
- M493_17585: F0F1 ATP synthase subunit B [K02109]
- M493_17590: F0F1 ATP synthase subunit C [K02110]
- M493_11595: inorganic pyrophosphatase [K01507; EC 3.6.1.1]
- M493_16055: pyrophosphatase [K06019; EC 3.6.1.1]
- M493_15410: NADH dehydrogenase

## Modules complete in this genome
- Cytochrome bc1 complex respiratory unit (M00151)
- Cytochrome c oxidase, prokaryotes (M00155)
- Cytochrome aa3-600 menaquinol oxidase (M00416)
- F-type ATPase, prokaryotes and chloroplasts (M00157)
